Urea cycle in Salarias fasciatus

Class: Nitrogen metabolism. Proteins placed by automatic annotation (unreviewed entries).

Sub-pathway: (N(omega)-L-arginino)succinate from L-aspartate and L-citrulline
Step 1 of 1: argininosuccinate synthase (EC 6.3.4.5). Genes: ass1 (A0A672IQD2)
  L-citrulline + L-aspartate + ATP = 2-(N(omega)-L-arginino)succinate + AMP + diphosphate + H(+) [RHEA:10932]

Sub-pathway: L-ornithine and urea from L-arginine
Step 1 of 1: arginase (EC 3.5.3.1). Genes: arg1 (A0A672FS12), arg2 (A0A672JJF1)
  L-arginine + H2O = urea + L-ornithine [RHEA:20569]

Not placed at a step:
Other members. Genes: otc (A0A672GQZ5)
